Tricarboxylic acid cycle in Deinococcus radiodurans R1 = ATCC 13939 = DSM 20539

Class: Carbohydrate metabolism. Proteins placed by automatic annotation (unreviewed entries).

Sub-pathway: succinate from succinyl-CoA (ligase route)
Step 1 of 1: succinate--CoA ligase (ADP-forming) (EC 6.2.1.5); succinate--CoA ligase (GDP-forming) (EC 6.2.1.4). Genes: sucD (DR_1248, Q9RUY2)
  succinate + ATP + CoA = succinyl-CoA + ADP + phosphate [RHEA:17661]
  GTP + succinate + CoA = succinyl-CoA + GDP + phosphate [RHEA:22120]

Sub-pathway: fumarate from succinate (eukaryal route)
Step 1 of 1: succinate dehydrogenase (EC 1.3.5.1). Genes: DR_0952 (Q9RVS0)
  a quinone + succinate = fumarate + a quinol [RHEA:40523]
